Peptidoglycan recycling in Rheinheimera nanhaiensis E407-8

Class: Cell wall biogenesis. Proteins placed by automatic annotation (unreviewed entries).

Member: anhydro-N-acetylmuramic acid kinase (EC 2.7.1.170). Genes: anmK (RNAN_0088, I1DSU7)
  1,6-anhydro-N-acetyl-beta-muramate + ATP + H2O = N-acetyl-D-muramate 6-phosphate + ADP + H(+) [RHEA:24952]
Member: N-acetylmuramic acid 6-phosphate etherase (EC 4.2.1.126). Genes: murQ1 (RNAN_1225, I1DW26)
  N-acetyl-D-muramate 6-phosphate + H2O = N-acetyl-D-glucosamine 6-phosphate + (R)-lactate [RHEA:26410]
Member: UDP-N-acetylmuramate L-alanyl-gamma-D-glutamyl-meso-2,6-diaminoheptanedioate ligase (EC 6.3.2.45). Genes: mpl (RNAN_0228, I1DT87)
  UDP-N-acetyl-alpha-D-muramate + L-alanyl-gamma-D-glutamyl-meso-2,6-diaminopimelate + ATP = UDP-N-acetyl-alpha-D-muramoyl-L-alanyl-gamma-D-glutamyl-meso-2,6-diaminopimelate + ADP + phosphate + H(+) [RHEA:29563]
